GMP biosynthesis via salvage pathway in Komagataeibacter rhaeticus

Class: Purine metabolism. Proteins placed by automatic annotation (unreviewed entries).

Sub-pathway: GMP from guanine
Step 1 of 1: hypoxanthine phosphoribosyltransferase (EC 2.4.2.8); xanthine phosphoribosyltransferase (EC 2.4.2.22). Genes: gpt (GWK63_10060, A0A858JFI6)
  IMP + diphosphate = hypoxanthine + 5-phospho-alpha-D-ribose 1-diphosphate [RHEA:17973]
  GMP + diphosphate = guanine + 5-phospho-alpha-D-ribose 1-diphosphate [RHEA:25424]
  XMP + diphosphate = xanthine + 5-phospho-alpha-D-ribose 1-diphosphate [RHEA:10800]
